Organism: Youngiibacter fragilis 232.1. Proteins placed by automatic annotation (unreviewed entries).

Sub-pathway: L-valine from pyruvate
Step 1 of 4: acetolactate synthase (EC 2.2.1.6). Genes: T472_0211415 (V7I5D2), T472_0211380 (V7I5M7)
  2 pyruvate + H(+) = (2S)-2-acetolactate + CO2 [RHEA:25249]
Step 2 of 4: ketol-acid reductoisomerase (NADP(+)) (EC 1.1.1.86); ketol-acid reductoisomerase [NAD(P)(+)] (EC 1.1.1.383). Genes: ilvC (T472_0211410, V7I2N2)
  (2R)-2,3-dihydroxy-3-methylbutanoate + NADP(+) = (2S)-2-acetolactate + NADPH + H(+) [RHEA:22068]
  (2R,3R)-2,3-dihydroxy-3-methylpentanoate + NADP(+) = (S)-2-ethyl-2-hydroxy-3-oxobutanoate + NADPH + H(+) [RHEA:13493]
Step 3 of 4: dihydroxy-acid dehydratase (EC 4.2.1.9). Genes: ilvD (T472_0211385, V7I2M7)
  (2R,3R)-2,3-dihydroxy-3-methylpentanoate = (S)-3-methyl-2-oxopentanoate + H2O [RHEA:27694]
  (2R)-2,3-dihydroxy-3-methylbutanoate = 3-methyl-2-oxobutanoate + H2O [RHEA:24809]
Step 4 of 4: branched-chain-amino-acid transaminase (EC 2.6.1.42). Genes: T472_0207765 (V7I5R1)
  L-valine + 2-oxoglutarate = 3-methyl-2-oxobutanoate + L-glutamate [RHEA:24813]
  L-leucine + 2-oxoglutarate = 4-methyl-2-oxopentanoate + L-glutamate [RHEA:18321]
  L-isoleucine + 2-oxoglutarate = (S)-3-methyl-2-oxopentanoate + L-glutamate [RHEA:24801]

Pathway: L-valine biosynthesis (amino-acid biosynthesis) in Youngiibacter fragilis 232.1.
